# Glycerolipid metabolism - Bacteroides ovatus
KEGG pathway boa00561
Organism: Bacteroides ovatus (Prokaryotes > Bacteria > Bacteroidota > Bacteroides)
Projected from a reference pathway through KEGG orthologs, so not all of it need apply to this organism.
Class: Metabolism > Lipid metabolism

## Reactions
  1-Acyl-sn-glycerol 3-phosphate => Phosphatidate. Phosphatidate + CoA <=> 1-Acyl-sn-glycerol 3-phosphate + Acyl-CoA (R02241, EC 2.3.1.51). Catalysed by 1-acyl-sn-glycerol-3-phosphate acyltransferase: plsC (Bovatus_00124).
  1,2-Diacyl-sn-glycerol => Phosphatidate. ATP + 1,2-Diacyl-sn-glycerol <=> ADP + Phosphatidate (R02240, EC 2.7.1.107). Catalysed by diacylglycerol kinase (ATP): dagK_2 (Bovatus_04554).
  Digalactosyl-diacylglycerol => 1,2-Diacyl-3-beta-D-galactosyl-sn-glycerol. Digalactosyl-diacylglycerol + H2O <=> 1,2-Diacyl-3-beta-D-galactosyl-sn-glycerol + D-Galactose (R04470, EC 3.2.1.22). Catalysed by alpha-galactosidase: rafA_1 (Bovatus_02926), rafA_2 (Bovatus_02938), rafA_3 (Bovatus_03161), rafA_4 (Bovatus_03546).
  D-Glycerate => 2-Phospho-D-glycerate. D-Glycerate + ATP <=> 2-Phospho-D-glycerate + ADP (R08572, EC 2.7.1.165). Catalysed by glycerate 2-kinase: garK (Bovatus_02879).
